Pathway: Steroid biosynthesis - Caenibius tardaugens
KEGG pathway ntd00100
Organism: Caenibius tardaugens (Prokaryotes > Bacteria > Alphaproteobacteria > Caenibius)
Projected from a reference pathway through KEGG orthologs, so not all of it need apply to this organism.
Class: Metabolism > Lipid metabolism

## Reactions
  Obtusifoliol => 4alpha-Methyl-5alpha-ergosta-8,14,24(28)-trien-3beta-ol. Obtusifoliol + 3 [Reduced NADPH---hemoprotein reductase] + 3 Oxygen <=> 4alpha-Methyl-5alpha-ergosta-8,14,24(28)-trien-3beta-ol + Formate + 3 [Oxidized NADPH---hemoprotein reductase] + 4 H2O (R05731, EC 1.14.14.154). Catalysed by sterol 14alpha-demethylase: EGO55_03275.
  Lanosterol => 4,4-Dimethyl-5alpha-cholesta-8,14,24-trien-3beta-ol. Lanosterol + 3 [Reduced NADPH---hemoprotein reductase] + 3 Oxygen <=> 4,4-Dimethyl-5alpha-cholesta-8,14,24-trien-3beta-ol + Formate + 3 [Oxidized NADPH---hemoprotein reductase] + 4 H2O (R05640, EC 1.14.14.154). Catalysed by sterol 14alpha-demethylase: EGO55_03275.
  Lanosterol => 4,4-Dimethyl-5alpha-cholesta-8,14,24-trien-3beta-ol. Lanosterol + 6 Reduced ferredoxin + 6 H+ + 3 Oxygen <=> 4,4-Dimethyl-5alpha-cholesta-8,14,24-trien-3beta-ol + Formate + 6 Oxidized ferredoxin + 4 H2O (R12323, EC 1.14.15.36). Catalysed by sterol 14alpha-demethylase: EGO55_03275.
